Path2Models BMID000000140944: genome-scale metabolic model of Giardia intestinalis (strain ATCC 50803 / WB clone C6)
Generated automatically from KEGG and MetaCyc with the SuBliMinaL Toolbox for the Path2Models project (PMID 24180668). The file also holds 353 placeholder transport steps without genes, one for each metabolite, which are not listed.

The model has 239 reactions, 648 metabolites and 159 genes. Metabolites by compartment: intracellular 308, extracellular 307, biomass 33.
The model assigns no subsystems; reactions are grouped by the KEGG pathway of their KEGG reaction, so a group may be only a fragment of its pathway. Arrows are two-way because the pipeline did not curate directions.

Subsystems (reactions, genes):
- Purine metabolism: 35, 41
- Pyrimidine metabolism: 26, 41
- Aminoacyl-tRNA biosynthesis: 21, 21
- Glycolysis / Gluconeogenesis: 13, 9
- Carbon fixation in photosynthetic organisms: 13, 11
- Terpenoid backbone biosynthesis: 11, 11
- Inositol phosphate metabolism: 10, 8
- Nicotinate and nicotinamide metabolism: 10, 9
- Alanine, aspartate and glutamate metabolism: 9, 4
- Amino sugar and nucleotide sugar metabolism: 8, 8
- Pyruvate metabolism: 8, 6
- Valine, leucine and isoleucine degradation: 8, 3
- Valine, leucine and isoleucine biosynthesis: 8, 2
- Glycerophospholipid metabolism: 8, 6
- Pentose phosphate pathway: 7, 5
- Starch and sucrose metabolism: 7, 6
- Arginine and proline metabolism: 7, 5
- Cysteine and methionine metabolism: 7, 3
- Phenylalanine, tyrosine and tryptophan biosynthesis: 7, 1
- Biosynthesis of unsaturated fatty acids: 7, 5
- Glutathione metabolism: 6, 5
- Fructose and mannose metabolism: 5, 5
- Fatty acid elongation: 5, 6
- Nitrogen metabolism: 5, 2
- N-Glycan biosynthesis: 5, 5
- Methane metabolism: 4, 4
- Citrate cycle (TCA cycle): 4, 2
- Fatty acid biosynthesis: 4, 5
- Lysine degradation: 4, 2
- Pantothenate and CoA biosynthesis: 4, 2
- Phenylalanine metabolism: 4, 1
- Glycosylphosphatidylinositol(GPI)-anchor biosynthesis: 4, 4
- Ether lipid metabolism: 4, 1
- Riboflavin metabolism: 4, 4
- Steroid hormone biosynthesis: 4, 1
- Glycine, serine and threonine metabolism: 3, 2
- Carbon fixation pathways in prokaryotes: 3, 3
- Fatty acid degradation: 3, 3
- Glucosinolate biosynthesis: 3, 1
- Tyrosine metabolism: 3, 1
- Glycerolipid metabolism: 3, 2
- Glyoxylate and dicarboxylate metabolism: 2, 2
- Pentose and glucuronate interconversions: 2, 2
- Synthesis and degradation of ketone bodies: 2, 2
- Butanoate metabolism: 2, 2
- D-Glutamine and D-glutamate metabolism: 2, 1
- Tropane, piperidine and pyridine alkaloid biosynthesis: 2, 1
- Isoquinoline alkaloid biosynthesis: 2, 1
- Various types of N-glycan biosynthesis: 2, 2
- Taurine and hypotaurine metabolism: 2, 3
- Galactose metabolism: 1, 1
- Benzoate degradation: 1, 1
- Tryptophan metabolism: 1, 1
- Propanoate metabolism: 1, 1
- Ubiquinone and other terpenoid-quinone biosynthesis: 1, 1
- Novobiocin biosynthesis: 1, 1
- Streptomycin biosynthesis: 1, 1
- Porphyrin and chlorophyll metabolism: 1, 1
- Sphingolipid metabolism: 1, 2
- Zeatin biosynthesis: 1, 1
- Biosynthesis of ansamycins: 1, 1
- Reactions with no subsystem: 1, 0

Biomass reaction BIOMASS_REACTION: glycine + L-tyrosine zwitterion + L-aspartate(1-) + L-lysinium(1+) + L-threonine zwitterion + L-isoleucine zwitterion + L-leucine zwitterion + L-valine zwitterion + L-argininium(1+) + L-asparagine zwitterion + glutamate(1-) + L-glutamine zwitterion + L-proline + L-histidine zwitterion + L-alanine zwitterion + L-serine + L-cysteine zwitterion + L-methionine zwitterion + L-phenylalanine + L-tryptophan zwitterion + AMP + GMP(3-) + CMP + UMP(2-) + dAMP + dGMP(2-) + dCMP(2-) + dTMP + glycogen + ATP => ADP + phosphate + biomass